293424.17 (emmamglass/bacterialvaginosis_interactions): One carbon pool by folate
Organism: uncultured Gardnerella sp.
11 reactions and 7 genes.
The model file names no subsystems; reactions are grouped by the subsystem or pathway that their identifiers have in BiGG, VMH, KEGG or MetaCyc, so a group may be only a fragment of its pathway.
The model names genes by KEGG entries, such as gvg:HMPREF0421_20985. These are probably homologs, not this organism's own genes.

1. Methenyltetrahydrofolate Cyclohydrolase (rxn35246_c), EC 3.5.4.9
   10-Formyltetrahydrofolate + H+ ⇌ 5-10-Methenyltetrahydrofolate + H2O  (cytosol)
   Genes: gvg:HMPREF0421_20985

2. Methylenetetrahydrofolate Dehydrogenase (Nadp+) (rxn32777_c), EC 1.5.1.5
   NADPH + 5-10-Methenyltetrahydrofolate ⇌ 5-10-Methylenetetrahydrofolate + NADP  (cytosol)
   Genes: gvg:HMPREF0421_20985

3. N2-Formyl-N1-(5-phospho-D-ribosyl)glycinamide formyltransferase (rxn35343_c), EC 2.1.2.2
   2 H+ + Tetrahydrofolate + N-Formyl-GAR ⇌ GAR + H2O + 5-10-Methenyltetrahydrofolate  (cytosol)
   Genes: gva:HMPREF0424_1029

4. 10-Formyltetrahydrofolate:L-methionyl-tRNA N-formyltransferase (rxn30128_c), EC 2.1.2.9
   L-Methionyl-tRNA + 10-Formyltetrahydrofolate ⇌ Tetrahydrofolate + N-Formylmethionyl-tRNA + H+  (cytosol)
   Genes: thef:E1B22_08265 or thep:DYI95_004580 or gva:HMPREF0424_0899

5. 5,6,7,8-Tetrahydrofolate:Nadp+ Oxidoreductase (rxn12649_c), EC 1.5.1.3
   Folate + 2 NADPH + 2 H+ ⇌ 2 NADP + Tetrahydrofolate  (cytosol)
   Genes: gvg:HMPREF0421_20548

6. 5,6,7,8-tetrahydrofolate:NADP+ oxidoreductase (rxn30104_c), EC 1.5.1.3
   NADP + Tetrahydrofolate ⇌ NADPH + H+ + Dihydrofolate  (cytosol)
   Genes: gvg:HMPREF0421_20548

7. Dihydrofolate:NAD+ oxidoreductase (rxn01601_c), EC 1.5.1.3
   NAD + Dihydrofolate ⇌ NADH + H+ + Folate  (cytosol)
   Genes: gvg:HMPREF0421_20548

8. 5,6,7,8-Tetrahydrofolate:NAD+ oxidoreductase (rxn14120_c), EC 1.5.1.3
   2 NAD + Tetrahydrofolate ⇌ 2 NADH + 2 H+ + Folate  (cytosol)
   Genes: gvg:HMPREF0421_20548

9. Dihydrofolate:NADP+ oxidoreductase (rxn01602_c), EC 1.5.1.3
   NADP + Dihydrofolate ⇌ NADPH + H+ + Folate  (cytosol)
   Genes: gvg:HMPREF0421_20548

10. 5,6,7,8-Tetrahydrofolate:NAD+ oxidoreductase (rxn32434_c), EC 1.5.1.3
   NADH + H+ + Dihydrofolate ⇌ NAD + Tetrahydrofolate  (cytosol)
   Genes: gvg:HMPREF0421_20548

11. Formate--Tetrahydrofolate Ligase (rxn31923_c), EC 6.3.4.3
   ATP + Formate + Tetrahydrofolate ⇌ ADP + Phosphate + 10-Formyltetrahydrofolate  (cytosol)
   Genes: gvg:HMPREF0421_20275

Genes: gvg:HMPREF0421_20985, thef:E1B22_08265, thep:DYI95_004580, gva:HMPREF0424_0899, gva:HMPREF0424_1029, gvg:HMPREF0421_20548, gvg:HMPREF0421_20275